Carbohydrate-active enzymes of one genome, by CAZy family (locus or protein name [GenBank protein]).
Glycoside Hydrolases (GH) in 50 proteins; GlycosylTransferases (GT) in 46 proteins; Polysaccharide Lyases (PL) in 6 proteins; Carbohydrate Esterases (CE) in 11 proteins; Carbohydrate-Binding Modules (CBM) in 22 proteins

GH1
  ETK61_21825 [QAW35269.1]
  ETK61_22230 [QAW35339.1]
  ETK61_02005 [QAW31730.1]
  ETK61_03390 [QAW31969.1]
GH3
  ETK61_01065 (NagZ) [QAW31575.1]
GH4
  ETK61_16550 [QAW34331.1]
  ETK61_04070 [QAW32087.1]
  ETK61_21410 [QAW35195.1]
  ETK61_04555 [QAW32176.1]
GH5+CBM3
  ETK61_10105 [QAW33168.1]
GH11
  ETK61_10505 [QAW33234.1]
GH13
  ETK61_01715 [QAW31682.1]
  ETK61_19215 [QAW34795.1]
  ETK61_04375 (TreC) [QAW32140.1]
  ETK61_17215 [QAW34429.1]
GH16
  ETK61_21655 [QAW35240.1]
GH18
  ETK61_18955 [QAW34746.1]
GH23
  ETK61_10765 [QAW33272.1]
  ETK61_11965 [QAW33494.1]
  ETK61_02850 [QAW31874.1]
  ETK61_05255 [QAW32289.1]
  ETK61_06610 [QAW35488.1]
GH26
  ETK61_03410 [QAW31973.1]
  ETK61_14215 [QAW33905.1]
GH32
  ETK61_19170 [QAW34788.1]
  ETK61_21110 [QAW35143.1]
GH32+CBM66
  ETK61_14535 [QAW33956.1]
GH42
  ETK61_19010 [QAW34757.1]
GH43
  ETK61_15795 [QAW35579.1]
  ETK61_21870 [QAW35278.1]
GH43+CBM6
  ETK61_10120 [QAW33170.1]
GH46
  ETK61_14455 [QAW33942.1]
GH51
  ETK61_15750 [QAW34182.1]
  ETK61_15635 [QAW34159.1]
  ETK61_23135 [QAW35684.1]
GH53
  ETK61_19005 [QAW34756.1]
GH65
  ETK61_19220 [QAW35613.1]
GH68
  ETK61_19165 [QAW34787.1]
GH73
  ETK61_19850 [QAW34913.1]
  ETK61_17110 [QAW34411.1]
  ETK61_18540 [QAW34669.1]
GH105
  ETK61_16465 [QAW35586.1]
  ETK61_04005 [QAW32077.1]
GH126
  ETK61_02460 [QAW31814.1]
GH171
  ETK61_01060 [QAW31574.1]
GT1
  ETK61_10925 [QAW33303.1]
  ETK61_03330 [QAW31957.1]
  ETK61_07000 [QAW32596.1]
GT2
  ETK61_19080 [QAW34771.1]
  ETK61_11140 [QAW33345.1]
  ETK61_07635 [QAW32713.1]
  ETK61_21080 [QAW35137.1]
  ETK61_19760 [QAW34896.1]
  ETK61_04155 [QAW32101.1]
  ETK61_21035 [QAW35128.1]
  ETK61_19730 (TarQ) [QAW34890.1]
  ETK61_04770 [QAW32218.1]
  ETK61_19800 [QAW34904.1]
  ETK61_07375 [QAW32668.1]
  ETK61_19805 [QAW34905.1]
  ETK61_19105 [QAW34776.1]
  ETK61_19090 [QAW34773.1]
  ETK61_19695 [QAW34884.1]
GT4
  ETK61_19770 (fragment) [QAW34898.1]
  ETK61_19100 [QAW34775.1]
  ETK61_19690 (fragment) [QAW35616.1]
  ETK61_16880 [QAW34391.1]
  ETK61_13755 [QAW33820.1]
  ETK61_16865 [QAW34388.1]
  ETK61_19110 [QAW34777.1]
  ETK61_19715 [QAW34888.1]
  ETK61_12490 (BshA) [QAW33584.1]
  ETK61_19765 [QAW34897.1]
GT5
  ETK61_16900 (GlgA) [QAW34395.1]
GT8
  ETK61_21310 [QAW35177.1]
GT26
  ETK61_19820 [QAW34908.1]
GT28
  ETK61_12190 [QAW33530.1]
  ETK61_07615 [QAW32709.1]
  ETK61_08635 (MurG) [QAW32899.1]
GT35
  ETK61_16895 [QAW34394.1]
GT51
  ETK61_20825 [QAW35090.1]
  ETK61_12420 [QAW33571.1]
  ETK61_17330 [QAW34451.1]
  ETK61_05770 [QAW32382.1]
GT119
  ETK61_21150 [QAW35151.1]
  ETK61_08630 (SpovE) [QAW32898.1]
  ETK61_08445 [QAW32862.1]
GT122
  ETK61_19095 [QAW34774.1]
GTnc
  ETK61_04150 [QAW32100.1]
  ETK61_04160 [QAW32102.1]
  ETK61_21005 [QAW35122.1]
PL1
  ETK61_10400 [QAW33218.1]
  ETK61_04270 [QAW32123.1]
PL3
  ETK61_19415 [QAW34830.1]
PL9
  ETK61_20240 [QAW34985.1]
PL11
  ETK61_04035 [QAW32081.1]
PL26
  ETK61_04050 [QAW32083.1]
CE4
  ETK61_04455 (PdaA) [QAW32156.1]
  ETK61_05530 [QAW32339.1]
  ETK61_09380 [QAW33043.1]
  ETK61_06935 [QAW32586.1]
  ETK61_00940 (PdaB) [QAW31567.1]
CE7
  ETK61_01880 [QAW31708.1]
CE9
  ETK61_19445 (NagA) [QAW34836.1]
CE12
  ETK61_04040 [QAW32082.1]
  ETK61_04015 [QAW32078.1]
  ETK61_21685 [QAW35245.1]
CE14
  ETK61_12495 (Bshb1) [QAW33585.1]
CBM34+GH13
  ETK61_19245 [QAW34800.1]
CBM48+GH13
  ETK61_16915 (GlgB) [QAW34398.1]
CBM50
  ETK61_07125 [QAW32621.1]
  ETK61_14980 [QAW34035.1]
  ETK61_15375 [QAW34108.1]
  ETK61_08040 [QAW35507.1]
  ETK61_15125 [QAW34063.1]
  ETK61_07330 [QAW32659.1]
  ETK61_07265 [QAW32647.1]
  ETK61_12770 [QAW33639.1]
CBM50+CBM50
  ETK61_10805 [QAW33280.1]
CBM50+CBM50+CBM50
  ETK61_05415 [QAW32317.1]
CBM50+CBM50+CBM50+CBM50
  ETK61_10920 [QAW33302.1]
CBM50+CBM50+CBM50+CBM50+CBM50
  ETK61_05390 [QAW32313.1]
CBM50+CBM50+GH18
  ETK61_00110 [QAW31427.1]
  ETK61_03325 [QAW31956.1]
CBM63
  ETK61_10390 [QAW33216.1]
CBM68+CBM48+GH13
  ETK61_16370 (PulA) [QAW34300.1]

The entry described above is Bacillus subtilis SRCM103612.